Pathway: Galactose metabolism - Prevotella mikamonis GTC17253
KEGG pathway pmik00052
Organism: Prevotella mikamonis GTC17253
The steps and any description are KEGG's general ones. This genome's genes are matched to them by orthology.
Only part of this genome's gene assignments is listed here.
Class: Metabolism > Carbohydrate metabolism

Reactions:
- UDP-alpha-D-galactose <=> UDP-glucose. UDP-glucose <=> UDP-alpha-D-galactose (R00291, EC 5.1.3.2). Catalysed by UDP-glucose 4-epimerase: galE (GTC17253_05880).
